# Protein modification > phosphorylation > TKL protein kinase superfamily > RLCK-VIII receptor-like protein kinase families > receptor-like protein kinase (RLCK-VIII)

Organism: Calamus simplicifolius
Source: MapMan bin assignment (PLAZA 5.0)

Genes assigned to this bin (10):
CALSI_Maker00006290, CALSI_Maker00007813, CALSI_Maker00010880, CALSI_Maker00017091, CALSI_Maker00020608, CALSI_Maker00024590, CALSI_Maker00029230, CALSI_Maker00036874, CALSI_Maker00036920, CALSI_Maker00047355

Identifier: 18.4.1.38.1
Parent bin: Protein modification > phosphorylation > TKL protein kinase superfamily > RLCK-VIII receptor-like protein kinase families
